Lipoprotein biosynthesis (signal peptide cleavage) in Negativicoccus succinicivorans

Class: Protein modification. Proteins placed by automatic annotation (unreviewed entries).

Other members. Genes: lspA (HNR45_000480, A0A841R2Y7)
